A KEGG organism pathway
Organism: Pseudomonas benzopyrenica (Prokaryotes > Bacteria > other Gammaproteobacteria > Pseudomonas)
Derived from the reference map by orthology, which does not show that the pathway is active here.
Only part of this genome's gene assignments is listed here.

[Reaction sequence 1 (genes listed for only part of it)]
Step 1: Pyruvate => (S)-2-Acetolactate. (S)-2-Acetolactate + CO2 <=> 2 Pyruvate (R00226, EC 2.2.1.6). Catalysed by acetolactate synthase I/III small subunit: ilvN (V6W80_02095).
Step 2: (S)-2-Acetolactate <=> 3-Hydroxy-3-methyl-2-oxobutanoic acid (R05071, EC 1.1.1.86). Catalysed by ketol-acid reductoisomerase: ilvC (V6W80_02100).
Step 3: 3-Hydroxy-3-methyl-2-oxobutanoic acid <=> (R)-2,3-Dihydroxy-3-methylbutanoate. (R)-2,3-Dihydroxy-3-methylbutanoate + NADP+ <=> 3-Hydroxy-3-methyl-2-oxobutanoic acid + NADPH + H+ (R04440, EC 1.1.1.86). Catalysed by ketol-acid reductoisomerase: ilvC.
- Alternative to steps 2-3: (S)-2-Acetolactate => (R)-2,3-Dihydroxy-3-methylbutanoate. (R)-2,3-Dihydroxy-3-methylbutanoate + NADP+ <=> (S)-2-Acetolactate + NADPH + H+ (R04439, EC 1.1.1.86). Catalysed by ketol-acid reductoisomerase: ilvC.
Step 4: (R)-2,3-Dihydroxy-3-methylbutanoate => 3-Methyl-2-oxobutanoic acid. (R)-2,3-Dihydroxy-3-methylbutanoate <=> 3-Methyl-2-oxobutanoic acid + H2O (R04441, EC 4.2.1.9). Catalysed by dihydroxy-acid dehydratase: ilvD (V6W80_18905).
Step 5: 3-Methyl-2-oxobutanoic acid => L-Valine. Reaction R01214.
Step 6: New starting compound: 2-Oxobutanoate => (S)-2-Aceto-2-hydroxybutanoate. Pyruvate + 2-Oxobutanoate <=> (S)-2-Aceto-2-hydroxybutanoate + CO2 (R08648, EC 2.2.1.6). Catalysed by acetolactate synthase I/III small subunit: ilvN.
Step 7: (S)-2-Aceto-2-hydroxybutanoate <=> (R)-3-Hydroxy-3-methyl-2-oxopentanoate (R05069, EC 1.1.1.86). Catalysed by ketol-acid reductoisomerase: ilvC.
Step 8: (R)-3-Hydroxy-3-methyl-2-oxopentanoate <=> (R)-2,3-Dihydroxy-3-methylpentanoate. (R)-2,3-Dihydroxy-3-methylpentanoate + NADP+ <=> (R)-3-Hydroxy-3-methyl-2-oxopentanoate + NADPH + H+ (R05068, EC 1.1.1.86). Catalysed by ketol-acid reductoisomerase: ilvC.
Step 9: (R)-2,3-Dihydroxy-3-methylpentanoate => (S)-3-Methyl-2-oxopentanoic acid. (R)-2,3-Dihydroxy-3-methylpentanoate <=> (S)-3-Methyl-2-oxopentanoic acid + H2O (R05070, EC 4.2.1.9). Catalysed by dihydroxy-acid dehydratase: ilvD.
Step 10: (S)-3-Methyl-2-oxopentanoic acid => L-Isoleucine. Reaction R02199.

[Reaction sequence 2 (genes listed for only part of it)]
Step 1: 3-Methyl-2-oxobutanoic acid + Acetyl-CoA => alpha-Isopropylmalate. Reaction R01213.
Step 2: alpha-Isopropylmalate <=> (2R,3S)-3-Isopropylmalate. alpha-Isopropylmalate <=> 2-Isopropylmaleate + H2O (R03968, EC 4.2.1.33). Catalysed by 3-isopropylmalate/(R)-2-methylmalate dehydratase large subunit: leuC (V6W80_13070); 3-isopropylmalate/(R)-2-methylmalate dehydratase small subunit: leuD (V6W80_13065). Then: (2R,3S)-3-Isopropylmalate <=> 2-Isopropylmaleate + H2O (R04001, EC 4.2.1.33). Catalysed by 3-isopropylmalate/(R)-2-methylmalate dehydratase large subunit: leuC; 3-isopropylmalate/(R)-2-methylmalate dehydratase small subunit: leuD.
Step 3: (2R,3S)-3-Isopropylmalate => 4-Methyl-2-oxopentanoate. Reaction R04426 then R01652.

[Further reactions]
- L-Threonine => 2-Oxobutanoate. L-Threonine <=> 2-Oxobutanoate + Ammonia (R00996, EC 4.3.1.19). Catalysed by threonine dehydratase: ilvA (V6W80_20830), ilvA (V6W80_21505).
- (R)-2-Methylmalate => 2-Methylmaleate. (R)-2-Methylmalate <=> 2-Methylmaleate + H2O (R03896, EC 4.2.1.35). Catalysed by 3-isopropylmalate/(R)-2-methylmalate dehydratase large subunit: leuC; 3-isopropylmalate/(R)-2-methylmalate dehydratase small subunit: leuD.
- 2-Methylmaleate => D-erythro-3-Methylmalate. 2-Methylmaleate + H2O <=> D-erythro-3-Methylmalate (R03898, EC 4.2.1.35). Catalysed by 3-isopropylmalate/(R)-2-methylmalate dehydratase large subunit: leuC; 3-isopropylmalate/(R)-2-methylmalate dehydratase small subunit: leuD.

The pathway described above: Valine, leucine and isoleucine biosynthesis - Pseudomonas benzopyrenica
KEGG pathway pben00290
Class: Metabolism > Amino acid metabolism

[Modules complete in this genome]
- Valine/isoleucine biosynthesis, pyruvate => valine / 2-oxobutanoate => isoleucine (M00019)
- Isoleucine biosynthesis, threonine => 2-oxobutanoate => isoleucine (M00570)
- Leucine biosynthesis, 2-oxoisovalerate => 2-oxoisocaproate (M00432)
